Phenylalanine metabolism - Mycobacterium stomatepiae
KEGG pathway msto00360
Organism: Mycobacterium stomatepiae (Prokaryotes > Bacteria > Actinomycetota > Mycobacterium)
Derived from the reference map by orthology, which does not show that the pathway is active here.
Class: Metabolism > Amino acid metabolism

## Trans-cinnamate degradation, trans-cinnamate => acetyl-CoA (module M00545, complete in this genome)
Step 1: trans-Cinnamate => cis-3-(3-Carboxyethenyl)-3,5-cyclohexadiene-1,2-diol. trans-Cinnamate + Oxygen + NADH + H+ <=> cis-3-(3-Carboxyethenyl)-3,5-cyclohexadiene-1,2-diol + NAD+ (R06783, EC 1.14.12.19). Catalysed by 3-phenylpropionate/trans-cinnamate dioxygenase ferredoxin reductase component: MSTO_23270; 3-phenylpropionate/trans-cinnamate dioxygenase ferredoxin component: hcaC (MSTO_23950).
Step 2: cis-3-(3-Carboxyethenyl)-3,5-cyclohexadiene-1,2-diol => trans-2,3-Dihydroxycinnamate. Reaction R06785. No gene is listed for this step.
Step 3: From the substrate of step 1: trans-Cinnamate => trans-3-Hydroxycinnamate. Reaction R06781. No gene is listed for this step.
Step 4: trans-3-Hydroxycinnamate => trans-2,3-Dihydroxycinnamate. trans-3-Hydroxycinnamate + Oxygen + NADH + H+ <=> trans-2,3-Dihydroxycinnamate + H2O + NAD+ (R06787, EC 1.14.13.127). Catalysed by 3-(3-hydroxy-phenyl)propionate hydroxylase: mhpA_1 (MSTO_04120), MSTO_47110, mhpA_2 (MSTO_55700).
Step 5: trans-2,3-Dihydroxycinnamate => 2-Hydroxy-6-ketononatrienedioate. trans-2,3-Dihydroxycinnamate + Oxygen <=> 2-Hydroxy-6-ketononatrienedioate (R06788, EC 1.13.11.16). Catalysed by 2,3-dihydroxyphenylpropionate 1,2-dioxygenase: mhpB (MSTO_47130).
Step 6: 2-Hydroxy-6-ketononatrienedioate => 2-Hydroxy-2,4-pentadienoate. 2-Hydroxy-6-ketononatrienedioate + H2O <=> 2-Hydroxy-2,4-pentadienoate + Fumarate (R06789, EC 3.7.1.14). Catalysed by 2-hydroxy-6-oxonona-2,4-dienedioate hydrolase: MSTO_47100, MSTO_47670.
Step 7: 2-Hydroxy-2,4-pentadienoate => 4-Hydroxy-2-oxopentanoate. Reaction R02601. No gene is listed for this step.
Step 8: 4-Hydroxy-2-oxopentanoate => Acetaldehyde. Acetaldehyde + Pyruvate <=> 4-Hydroxy-2-oxopentanoate (R00750, EC 4.1.3.39). Catalysed by 4-hydroxy 2-oxovalerate aldolase: MSTO_55740, MSTO_55750.
Step 9: Acetaldehyde <=> Acetyl-CoA. Acetaldehyde + CoA + NAD+ <=> Acetyl-CoA + NADH + H+ (R00228, EC 1.2.1.10). Catalysed by acetaldehyde dehydrogenase: mhpF_1 (MSTO_44990), mhpF_2 (MSTO_55730).

## Further reactions
  5-Carboxy-2-pentenoyl-CoA => (3S)-3-Hydroxyadipyl-CoA. 5-Carboxy-2-pentenoyl-CoA + H2O <=> (3S)-3-Hydroxyadipyl-CoA (R06942, EC 4.2.1.17). Catalysed by enoyl-CoA hydratase: MSTO_12360, echA17 (MSTO_19500), echA8 (MSTO_51070), echA14 (MSTO_56100), MSTO_59290.
  (3S)-3-Hydroxyadipyl-CoA => 3-Oxoadipyl-CoA. (3S)-3-Hydroxyadipyl-CoA + NAD+ <=> 3-Oxoadipyl-CoA + NADH + H+ (R06941, EC 1.1.1.157). Catalysed by 3-hydroxybutyryl-CoA dehydrogenase: MSTO_25250, fadB2 (MSTO_31760).
  3-(2,3-Dihydroxyphenyl)propanoate => 2-Hydroxy-6-oxonona-2,4-diene-1,9-dioate. 3-(2,3-Dihydroxyphenyl)propanoate + Oxygen <=> 2-Hydroxy-6-oxonona-2,4-diene-1,9-dioate (R04376, EC 1.13.11.16). Catalysed by 2,3-dihydroxyphenylpropionate 1,2-dioxygenase: mhpB.
  2-Hydroxy-6-oxonona-2,4-diene-1,9-dioate => Succinate + 2-Hydroxy-2,4-pentadienoate. 2-Hydroxy-2,4-pentadienoate + Succinate <=> 2-Hydroxy-6-oxonona-2,4-diene-1,9-dioate + H2O (R02603, EC 3.7.1.14). Catalysed by 2-hydroxy-6-oxonona-2,4-dienedioate hydrolase: MSTO_47100, MSTO_47670.
  3-(3-Hydroxyphenyl)propanoic acid => 3-(2,3-Dihydroxyphenyl)propanoate. 3-(3-Hydroxyphenyl)propanoic acid + Oxygen + NADH + H+ <=> 3-(2,3-Dihydroxyphenyl)propanoate + H2O + NAD+ (R06786, EC 1.14.13.127). Catalysed by 3-(3-hydroxy-phenyl)propionate hydroxylase: mhpA_1, MSTO_47110, mhpA_2.
  Phenylpropanoate => cis-3-(Carboxy-ethyl)-3,5-cyclo-hexadiene-1,2-diol. Phenylpropanoate + Oxygen + NADH + H+ <=> cis-3-(Carboxy-ethyl)-3,5-cyclo-hexadiene-1,2-diol + NAD+ (R06782, EC 1.14.12.19). Catalysed by 3-phenylpropionate/trans-cinnamate dioxygenase ferredoxin reductase component: MSTO_23270; 3-phenylpropionate/trans-cinnamate dioxygenase ferredoxin component: hcaC.
  Phenylpyruvate <=> L-Phenylalanine. L-Phenylalanine + 2-Oxoglutarate <=> Phenylpyruvate + L-Glutamate (R00694, EC 2.6.1.9). Catalysed by histidinol-phosphate aminotransferase: MSTO_01470, hisC (MSTO_11100), MSTO_28360, pat (MSTO_41300).
  2-Phenylacetamide => Phenylacetic acid. 2-Phenylacetamide + H2O <=> Phenylacetic acid + Ammonia (R02540, EC 3.5.1.4). Catalysed by amidase: MSTO_13050, amiC (MSTO_17690), amiB2 (MSTO_53360), amiA2 (MSTO_57740).
  L-Phenylalanine => 2-Phenylacetamide. L-Phenylalanine + Oxygen <=> 2-Phenylacetamide + CO2 (R00698, EC 1.11.1.21). Catalysed by catalase-peroxidase: katG2 (MSTO_05640).
  Phenethylamine <=> Phenylacetaldehyde. Phenethylamine + Oxygen + H2O <=> Phenylacetaldehyde + Ammonia + Hydrogen peroxide (R02613, EC 1.4.3.4). Catalysed by monoamine oxidase: aofH (MSTO_22750), MSTO_51730.
  Phenylethyl alcohol <=> Phenylacetaldehyde. Phenylethyl alcohol + NAD+ <=> Phenylacetaldehyde + NADH + H+ (R02611, EC 1.1.1.90). Catalysed by aryl-alcohol dehydrogenase: MSTO_53170.

## Modules complete in this genome
  Trans-cinnamate degradation, trans-cinnamate => acetyl-CoA (M00545)
